Pentose phosphate pathway in Drymodes brunneopygia

Class: Carbohydrate degradation. Proteins placed by automatic annotation (unreviewed entries).

Sub-pathway: D-glyceraldehyde 3-phosphate and beta-D-fructose 6-phosphate from D-ribose 5-phosphate and D-xylulose 5-phosphate (non-oxidative stage)
Step 2 of 3: transaldolase (EC 2.2.1.2). Genes: Taldo1 (DRYBRU_R07172, A0A7L3KWI1)
  D-sedoheptulose 7-phosphate + D-glyceraldehyde 3-phosphate = D-erythrose 4-phosphate + beta-D-fructose 6-phosphate [RHEA:17053]

Sub-pathway: D-ribulose 5-phosphate from D-glucose 6-phosphate (oxidative stage)
Step 3 of 3: phosphogluconate dehydrogenase (NADP(+)-dependent, decarboxylating) (EC 1.1.1.44). Genes: Pgd (DRYBRU_R06617, A0A7L3KC16)
  6-phospho-D-gluconate + NADP(+) = D-ribulose 5-phosphate + CO2 + NADPH [RHEA:10116]

Not placed at a step:
Other members. Genes: H6pd (DRYBRU_R06789, A0A7L3JYW4), Rpia (DRYBRU_R13927, A0A7L3KPH2)
